L484_020177 targets
Morus notabilis, PlantRegMap

Method: promoter scan with the factor's binding motif, no further support

Genes with the motif in their promoter (1957):
CTD, Cyanogenic, E3, Flavin-containing, L484_000021, L484_000057, L484_000058, L484_000061, L484_000067, L484_000076, L484_000085, L484_000093, L484_000096, L484_000132, L484_000134, L484_000140, L484_000143, L484_000146, L484_000153, L484_000168, L484_000171, L484_000181, L484_000195, L484_000199, L484_000205,
L484_000228, L484_000231, L484_000246, L484_000259, L484_000295, L484_000301, L484_000304, L484_000307, L484_000308, L484_000312, L484_000339, L484_000347, L484_000349, L484_000360, L484_000362, L484_000371, L484_000377, L484_000405, L484_000408, L484_000409, L484_000418, L484_000433, L484_000447, L484_000450, L484_000456,
L484_000459, L484_000464, L484_000485, L484_000489, L484_000498, L484_000514, L484_000523, L484_000535, L484_000541, L484_000558, L484_000560, L484_000563, L484_000572, L484_000581, L484_000598, L484_000617, L484_000618, L484_000622, L484_000635, L484_000642, L484_000649, L484_000656, L484_000670, L484_000681, L484_000692,
L484_000702, L484_000703, L484_000706, L484_000722, L484_000738, L484_000749, L484_000794, L484_000809, L484_000810, L484_000825, L484_000830, L484_000831, L484_000841, L484_000844, L484_000888, L484_000906, L484_000930, L484_000940, L484_001013, L484_001076, L484_001107, L484_001128, L484_001147, L484_001156, L484_001163,
L484_001185, L484_001192, L484_001250, L484_001280, L484_001283, L484_001290, L484_001306, L484_001309, L484_001330, L484_001389, L484_001404, L484_001434, L484_001435, L484_001436, L484_001444, L484_001452, L484_001453, L484_001459, L484_001468, L484_001486, L484_001487, L484_001516, L484_001524, L484_001540, L484_001551,
L484_001569, L484_001583, L484_001587, L484_001588, L484_001609, L484_001646, L484_001658, L484_001669, L484_001694, L484_001702, L484_001737, L484_001742, L484_001744, L484_001808, L484_001820, L484_001836, L484_001846, L484_001868, L484_001890, L484_001892, L484_001895, L484_001943, L484_001945, L484_001948, L484_001949,
L484_001965, L484_001967, L484_001994, L484_001995, L484_001998, L484_002043, L484_002047, L484_002050, L484_002058, L484_002063, L484_002079, L484_002108, L484_002111, L484_002119, L484_002145, L484_002147, L484_002158, L484_002163, L484_002168, L484_002170, L484_002184, L484_002187, L484_002198, L484_002210, L484_002238,
L484_002239, L484_002241, L484_002254, L484_002258, L484_002277, L484_002281, L484_002299, L484_002301, L484_002302, L484_002312, L484_002338, L484_002363, L484_002367, L484_002371, L484_002373, L484_002376, L484_002400, L484_002407, L484_002430, L484_002436, L484_002471, L484_002504, L484_002507, L484_002530, L484_002531,
L484_002550, L484_002553, L484_002581, L484_002589, L484_002593, L484_002636, L484_002651, L484_002683, L484_002685, L484_002694, L484_002710, L484_002716, L484_002723, L484_002726, L484_002736, L484_002761, L484_002767, L484_002771, L484_002793, L484_002815, L484_002835, L484_002888, L484_002927, L484_002941, L484_002960,
L484_002977, L484_002993, L484_003014, L484_003015, L484_003016, L484_003028, L484_003031, L484_003035, L484_003038, L484_003067, L484_003073, L484_003087, L484_003089, L484_003131, L484_003167, L484_003175, L484_003179, L484_003180, L484_003181, L484_003194, L484_003222, L484_003249, L484_003258, L484_003296, L484_003297,
L484_003305, L484_003318, L484_003354, L484_003402, L484_003417, L484_003429, L484_003446, L484_003465, L484_003480, L484_003483, L484_003484, L484_003487, L484_003509, L484_003515, L484_003540, L484_003547, L484_003550, L484_003579, L484_003589, L484_003617, L484_003625, L484_003626, L484_003648, L484_003674, L484_003675,
L484_003690, L484_003707, L484_003722, L484_003723, L484_003725, L484_003742, L484_003744, L484_003772, L484_003784, L484_003828, L484_003835, L484_003842, L484_003843, L484_003848, L484_003850, L484_003853, L484_003858, L484_003867, L484_003885, L484_003893, L484_003935, L484_003944, L484_003978, L484_003983, L484_003990,
L484_003994, L484_004036, L484_004060, L484_004075, L484_004085, L484_004086, L484_004091, L484_004096, L484_004103, L484_004117, L484_004125, L484_004133, L484_004142, L484_004151, L484_004175, L484_004195, L484_004215, L484_004218, L484_004221, L484_004233, L484_004241, L484_004247, L484_004256, L484_004292, L484_004315,
L484_004323, L484_004325, L484_004326, L484_004351, L484_004355, L484_004368, L484_004373, L484_004409, L484_004445, L484_004488, L484_004489, L484_004503, L484_004507, L484_004522, L484_004544, L484_004546, L484_004552, L484_004557, L484_004585, L484_004608, L484_004633, L484_004646, L484_004647, L484_004650, L484_004674,
L484_004716, L484_004729, L484_004737, L484_004747, L484_004755, L484_004757, L484_004800, L484_004816, L484_004848, L484_004849, L484_004859, L484_004869, L484_004885, L484_004901, L484_004903, L484_004927, L484_004933, L484_004937, L484_004941, L484_004974, L484_004975, L484_005016, L484_005046, L484_005051, L484_005080,
L484_005105, L484_005121, L484_005133, L484_005134, L484_005141, L484_005186, L484_005205, L484_005211, L484_005215, L484_005217, L484_005218, L484_005224, L484_005225, L484_005245, L484_005248, L484_005255, L484_005256, L484_005259, L484_005292, L484_005300, L484_005339, L484_005353, L484_005359, L484_005375, L484_005388,
L484_005395, L484_005404, L484_005410, L484_005416, L484_005437, L484_005443, L484_005445, L484_005449, L484_005519, L484_005566, L484_005572, L484_005603, L484_005624, L484_005651, L484_005677, L484_005686, L484_005688, L484_005689, L484_005695, L484_005697, L484_005720, L484_005725, L484_005728, L484_005739, L484_005755,
L484_005756, L484_005777, L484_005786, L484_005817, L484_005832, L484_005856, L484_005883, L484_005901, L484_005906, L484_005914, L484_005915, L484_005932, L484_005940, L484_005991, L484_005996, L484_006018, L484_006044, L484_006052, L484_006074, L484_006080, L484_006081, L484_006096, L484_006121, L484_006137, L484_006173,
L484_006186, L484_006189, L484_006198, L484_006207, L484_006219, L484_006240, L484_006244, L484_006249, L484_006278, L484_006292, L484_006300, L484_006317, L484_006318, L484_006349, L484_006353, L484_006356, L484_006372, L484_006396, L484_006406, L484_006446, L484_006458, L484_006515, L484_006525, L484_006541, L484_006559,
L484_006563, L484_006581, L484_006584, L484_006611, L484_006635, L484_006645, L484_006684, L484_006706, L484_006707, L484_006769, L484_006799, L484_006814, L484_006861, L484_006883, L484_006887, L484_006905, L484_006930, L484_006931, L484_006956, L484_006963, L484_006975, L484_007017, L484_007029, L484_007034, L484_007036,
L484_007054, L484_007056, L484_007057, L484_007069, L484_007073, L484_007090, L484_007096, L484_007108, L484_007118, L484_007121, L484_007126, L484_007128, L484_007140, L484_007150, L484_007157, L484_007160, L484_007173, L484_007189, L484_007193, L484_007197, L484_007206, L484_007221, L484_007223, L484_007262, L484_007271,
L484_007272, L484_007285, L484_007294, L484_007295, L484_007298, L484_007311, L484_007313, L484_007335, L484_007341, L484_007368, L484_007376, L484_007392, L484_007394, L484_007407, L484_007425, L484_007439, L484_007490, L484_007493, L484_007494, L484_007495, L484_007502, L484_007504, L484_007509, L484_007527, L484_007528,
L484_007529, L484_007534, L484_007564, L484_007571, L484_007593, L484_007605, L484_007610, L484_007631, L484_007648, L484_007664, L484_007689, L484_007694, L484_007706, L484_007707, L484_007708, L484_007724, L484_007730, L484_007754, L484_007761, L484_007769, L484_007770, L484_007805, L484_007808, L484_007812, L484_007838,
L484_007839, L484_007840, L484_007857, L484_007873, L484_007874, L484_007894, L484_007911, L484_007924, L484_007962, L484_007987, L484_007997, L484_007998, L484_008028, L484_008069, L484_008127, L484_008140, L484_008190, L484_008191, L484_008213, L484_008230, L484_008240, L484_008259, L484_008262, L484_008269, L484_008304,
L484_008305, L484_008306, L484_008308, L484_008315, L484_008317, L484_008348, L484_008351, L484_008355, L484_008365, L484_008375, L484_008387, L484_008393, L484_008400, L484_008402, L484_008462, L484_008463, L484_008464, L484_008475, L484_008479, L484_008502, L484_008504, L484_008528, L484_008544, L484_008565, L484_008575,
L484_008592, L484_008642, L484_008651, L484_008654, L484_008657, L484_008668, L484_008678, L484_008681, L484_008705, L484_008719, L484_008720, L484_008739, L484_008753, L484_008758, L484_008762, L484_008786, L484_008806, L484_008809, L484_008811, L484_008817, L484_008818, L484_008834, L484_008839, L484_008848, L484_008947,
L484_008977, L484_008987, L484_009006, L484_009045, L484_009075, L484_009103, L484_009129, L484_009131, L484_009151, L484_009159, L484_009170, L484_009177, L484_009178, L484_009182, L484_009183, L484_009185, L484_009186, L484_009188, L484_009189, L484_009225, L484_009250, L484_009265, L484_009272, L484_009280, L484_009291,
L484_009335, L484_009336, L484_009337, L484_009382, L484_009389, L484_009402, L484_009413, L484_009420, L484_009435, L484_009449, L484_009462, L484_009469, L484_009501, L484_009509, L484_009516, L484_009576, L484_009588, L484_009622, L484_009644, L484_009700, L484_009734, L484_009752, L484_009831, L484_009847, L484_009868,
L484_009870, L484_009880, L484_009927, L484_009941, L484_009952, L484_009991, L484_010011, L484_010024, L484_010063, L484_010074, L484_010077, L484_010080, L484_010091, L484_010092, L484_010110, L484_010118, L484_010139, L484_010197, L484_010223, L484_010246, L484_010288, L484_010295, L484_010296, L484_010309, L484_010313,
L484_010315, L484_010318, L484_010320, L484_010373, L484_010389, L484_010438, L484_010466, L484_010482, L484_010483, L484_010523, L484_010533, L484_010600, L484_010602, L484_010610, L484_010616, L484_010631, L484_010633, L484_010636, L484_010671, L484_010679, L484_010703, L484_010707, L484_010713, L484_010724, L484_010730,
L484_010732, L484_010734, L484_010747, L484_010756, L484_010770, L484_010773, L484_010780, L484_010785, L484_010803, L484_010804, L484_010817, L484_010830, L484_010835, L484_010852, L484_010891, L484_010909, L484_010913, L484_010916, L484_010923, L484_010931, L484_010974, L484_010978, L484_011012, L484_011032, L484_011035,
L484_011075, L484_011092, L484_011093, L484_011095, L484_011098, L484_011105, L484_011106, L484_011122, L484_011131, L484_011148, L484_011149, L484_011159, L484_011166, L484_011167, L484_011221, L484_011265, L484_011266, L484_011270, L484_011300, L484_011311, L484_011317, L484_011343, L484_011345, L484_011353, L484_011368,
L484_011421, L484_011422, L484_011430, L484_011435, L484_011455, L484_011473, L484_011503, L484_011506, L484_011510, L484_011530, L484_011540, L484_011567, L484_011568, L484_011570, L484_011604, L484_011606, L484_011623, L484_011631, L484_011640, L484_011660, L484_011667, L484_011687, L484_011697, L484_011701, L484_011712,
L484_011722, L484_011723, L484_011731, L484_011748, L484_011769, L484_011797, L484_011811, L484_011828, L484_011844, L484_011848, L484_011849, L484_011859, L484_011883, L484_011884, L484_011915, L484_011917, L484_011933, L484_011936, L484_011951, L484_011957, L484_011992, L484_011999, L484_012006, L484_012011, L484_012015,
L484_012025, L484_012028, L484_012062, L484_012071, L484_012106, L484_012111, L484_012124, L484_012131, L484_012134, L484_012147, L484_012150, L484_012159, L484_012187, L484_012195, L484_012214, L484_012285, L484_012291, L484_012324, L484_012325, L484_012326, L484_012346, L484_012358, L484_012368, L484_012371, L484_012372,
L484_012379, L484_012382, L484_012419, L484_012424, L484_012425, L484_012428, L484_012430, L484_012432, L484_012450, L484_012460, L484_012461, L484_012463, L484_012484, L484_012487, L484_012502, L484_012529, L484_012537, L484_012538, L484_012565, L484_012583, L484_012609, L484_012636, L484_012682, L484_012683, L484_012687,
L484_012688, L484_012736, L484_012759, L484_012822, L484_012836, L484_012838, L484_012875, L484_012899, L484_012902, L484_012911, L484_012914, L484_012917, L484_012926, L484_012981, L484_012987, L484_013025, L484_013087, L484_013089, L484_013102, L484_013130, L484_013132, L484_013137, L484_013139, L484_013187, L484_013232,
L484_013249, L484_013265, L484_013276, L484_013323, L484_013333, L484_013367, L484_013391, L484_013416, L484_013421, L484_013431, L484_013435, L484_013452, L484_013466, L484_013467, L484_013481, L484_013489, L484_013493, L484_013501, L484_013508, L484_013543, L484_013553, L484_013555, L484_013565, L484_013566, L484_013595,
L484_013611, L484_013642, L484_013661, L484_013688, L484_013718, L484_013750, L484_013768, L484_013775, L484_013785, L484_013823, L484_013831, L484_013835, L484_013839, L484_013843, L484_013871, L484_013873, L484_013879, L484_013894, L484_013897, L484_013899, L484_013906, L484_013908, L484_013924, L484_013934, L484_013980,
L484_014005, L484_014015, L484_014049, L484_014053, L484_014058, L484_014064, L484_014076, L484_014100, L484_014105, L484_014124, L484_014135, L484_014136, L484_014149, L484_014207, L484_014231, L484_014240, L484_014250, L484_014269, L484_014272, L484_014276, L484_014292, L484_014323, L484_014339, L484_014344, L484_014351,
L484_014380, L484_014389, L484_014396, L484_014404, L484_014429, L484_014444, L484_014446, L484_014447, L484_014467, L484_014477, L484_014516, L484_014528, L484_014541, L484_014554, L484_014591, L484_014602, L484_014604, L484_014608, L484_014619, L484_014647, L484_014669, L484_014696, L484_014710, L484_014716, L484_014741,
L484_014742, L484_014772, L484_014775, L484_014778, L484_014809, L484_014816, L484_014820, L484_014821, L484_014846, L484_014865, L484_014880, L484_014885, L484_014891, L484_014898, L484_014932, L484_014963, L484_014979, L484_015016, L484_015046, L484_015048, L484_015050, L484_015059, L484_015075, L484_015076, L484_015140,
L484_015147, L484_015151, L484_015176, L484_015179, L484_015224, L484_015243, L484_015256, L484_015267, L484_015340, L484_015366, L484_015376, L484_015382, L484_015401, L484_015424, L484_015425, L484_015429, L484_015435, L484_015489, L484_015496, L484_015497, L484_015498, L484_015511, L484_015517, L484_015520, L484_015541,
L484_015559, L484_015584, L484_015619, L484_015621, L484_015628, L484_015633, L484_015669, L484_015698, L484_015702, L484_015704, L484_015715, L484_015739, L484_015741, L484_015748, L484_015769, L484_015785, L484_015789, L484_015790, L484_015804, L484_015817, L484_015824, L484_015826, L484_015828, L484_015839, L484_015840,
L484_015846, L484_015849, L484_015850, L484_015854, L484_015865, L484_015868, L484_015870, L484_015920, L484_015925, L484_015926, L484_015951, L484_015963, L484_015976, L484_015979, L484_015981, L484_015987, L484_015996, L484_016014, L484_016017, L484_016028, L484_016036, L484_016043, L484_016053, L484_016058, L484_016059,
L484_016067, L484_016070, L484_016086, L484_016090, L484_016104, L484_016121, L484_016193, L484_016194, L484_016213, L484_016238, L484_016293, L484_016311, L484_016316, L484_016332, L484_016333, L484_016338, L484_016381, L484_016393, L484_016394, L484_016425, L484_016436, L484_016439, L484_016454, L484_016455, L484_016463,
L484_016465, L484_016467, L484_016476, L484_016525, L484_016528, L484_016535, L484_016554, L484_016561, L484_016565, L484_016578, L484_016579, L484_016582, L484_016593, L484_016601, L484_016605, L484_016609, L484_016638, L484_016645, L484_016677, L484_016683, L484_016701, L484_016728, L484_016733, L484_016770, L484_016797,
L484_016805, L484_016843, L484_016872, L484_016905, L484_016911, L484_016939, L484_016945, L484_016952, L484_016955, L484_016972, L484_016973, L484_016995, L484_017009, L484_017022, L484_017023, L484_017030, L484_017041, L484_017050, L484_017064, L484_017071, L484_017080, L484_017081, L484_017101, L484_017102, L484_017105,
L484_017110, L484_017131, L484_017146, L484_017176, L484_017189, L484_017202, L484_017204, L484_017212, L484_017218, L484_017221, L484_017244, L484_017264, L484_017266, L484_017269, L484_017275, L484_017286, L484_017289, L484_017315, L484_017327, L484_017377, L484_017415, L484_017480, L484_017481, L484_017486, L484_017502,
L484_017517, L484_017553, L484_017561, L484_017581, L484_017588, L484_017606, L484_017611, L484_017626, L484_017658, L484_017689, L484_017715, L484_017734, L484_017739, L484_017758, L484_017763, L484_017767, L484_017775, L484_017787, L484_017789, L484_017833, L484_017835, L484_017841, L484_017842, L484_017875, L484_017881,
L484_017885, L484_017888, L484_017905, L484_017906, L484_017917, L484_017928, L484_017948, L484_017961, L484_017962, L484_017978, L484_018032, L484_018073, L484_018074, L484_018092, L484_018096, L484_018101, L484_018103, L484_018110, L484_018122, L484_018129, L484_018130, L484_018147, L484_018174, L484_018185, L484_018218,
L484_018219, L484_018254, L484_018266, L484_018277, L484_018314, L484_018328, L484_018343, L484_018363, L484_018381, L484_018393, L484_018396, L484_018409, L484_018447, L484_018468, L484_018480, L484_018498, L484_018516, L484_018529, L484_018540, L484_018547, L484_018567, L484_018574, L484_018670, L484_018673, L484_018693,
L484_018694, L484_018723, L484_018738, L484_018765, L484_018772, L484_018777, L484_018821, L484_018822, L484_018828, L484_018829, L484_018840, L484_018844, L484_018852, L484_018862, L484_018863, L484_018886, L484_018906, L484_018925, L484_018958, L484_018962, L484_018980, L484_018985, L484_018987, L484_018996, L484_019009,
L484_019085, L484_019102, L484_019107, L484_019116, L484_019121, L484_019144, L484_019158, L484_019226, L484_019244, L484_019245, L484_019256, L484_019305, L484_019323, L484_019324, L484_019369, L484_019370, L484_019373, L484_019389, L484_019399, L484_019407, L484_019417, L484_019429, L484_019436, L484_019481, L484_019489,
L484_019526, L484_019527, L484_019536, L484_019574, L484_019608, L484_019613, L484_019621, L484_019629, L484_019630, L484_019641, L484_019649, L484_019653, L484_019676, L484_019684, L484_019689, L484_019727, L484_019733, L484_019735, L484_019737, L484_019754, L484_019762, L484_019764, L484_019765, L484_019768, L484_019770,
L484_019807, L484_019808, L484_019851, L484_019869, L484_019876, L484_019894, L484_019922, L484_019946, L484_019968, L484_019969, L484_019977, L484_019978, L484_019992, L484_020009, L484_020055, L484_020066, L484_020118, L484_020123, L484_020125, L484_020129, L484_020133, L484_020142, L484_020185, L484_020220, L484_020222,
L484_020223, L484_020235, L484_020237, L484_020263, L484_020293, L484_020298, L484_020301, L484_020312, L484_020314, L484_020338, L484_020343, L484_020369, L484_020438, L484_020445, L484_020453, L484_020465, L484_020505, L484_020512, L484_020530, L484_020532, L484_020533, L484_020544, L484_020567, L484_020600, L484_020626,
L484_020649, L484_020658, L484_020659, L484_020661, L484_020721, L484_020732, L484_020745, L484_020767, L484_020796, L484_020807, L484_020812, L484_020824, L484_020852, L484_020886, L484_020903, L484_020954, L484_020956, L484_021022, L484_021032, L484_021053, L484_021068, L484_021069, L484_021084, L484_021150, L484_021195,
L484_021201, L484_021206, L484_021215, L484_021230, L484_021231, L484_021240, L484_021242, L484_021254, L484_021257, L484_021306, L484_021341, L484_021348, L484_021351, L484_021368, L484_021370, L484_021373, L484_021384, L484_021399, L484_021400, L484_021401, L484_021416, L484_021428, L484_021462, L484_021473, L484_021490,
L484_021496, L484_021525, L484_021535, L484_021551, L484_021566, L484_021570, L484_021579, L484_021584, L484_021589, L484_021590, L484_021626, L484_021628, L484_021632, L484_021641, L484_021642, L484_021696, L484_021699, L484_021707, L484_021708, L484_021720, L484_021807, L484_021809, L484_021825, L484_021851, L484_021861,
L484_021871, L484_021915, L484_021930, L484_021946, L484_021947, L484_021966, L484_021967, L484_021968, L484_021969, L484_022029, L484_022037, L484_022053, L484_022054, L484_022062, L484_022073, L484_022081, L484_022100, L484_022104, L484_022110, L484_022122, L484_022144, L484_022145, L484_022160, L484_022183, L484_022185,
L484_022204, L484_022221, L484_022229, L484_022247, L484_022254, L484_022268, L484_022279, L484_022295, L484_022318, L484_022319, L484_022322, L484_022323, L484_022324, L484_022364, L484_022386, L484_022407, L484_022438, L484_022439, L484_022453, L484_022456, L484_022464, L484_022472, L484_022475, L484_022485, L484_022527,
L484_022531, L484_022561, L484_022576, L484_022621, L484_022622, L484_022661, L484_022668, L484_022674, L484_022678, L484_022683, L484_022689, L484_022700, L484_022709, L484_022719, L484_022721, L484_022746, L484_022754, L484_022763, L484_022764, L484_022769, L484_022799, L484_022810, L484_022817, L484_022828, L484_022829,
L484_022860, L484_022909, L484_022915, L484_022935, L484_022938, L484_022961, L484_022971, L484_022972, L484_022978, L484_022983, L484_022984, L484_023014, L484_023050, L484_023081, L484_023090, L484_023106, L484_023120, L484_023122, L484_023206, L484_023208, L484_023210, L484_023218, L484_023221, L484_023227, L484_023248,
L484_023250, L484_023269, L484_023270, L484_023279, L484_023280, L484_023330, L484_023334, L484_023349, L484_023359, L484_023377, L484_023385, L484_023412, L484_023423, L484_023443, L484_023447, L484_023483, L484_023522, L484_023578, L484_023603, L484_023624, L484_023680, L484_023703, L484_023726, L484_023753, L484_023758,
L484_023760, L484_023781, L484_023791, L484_023796, L484_023803, L484_023866, L484_023868, L484_023869, L484_023910, L484_023915, L484_023925, L484_023929, L484_023938, L484_023965, L484_023988, L484_023996, L484_024009, L484_024020, L484_024044, L484_024051, L484_024067, L484_024082, L484_024102, L484_024104, L484_024143,
L484_024145, L484_024150, L484_024155, L484_024162, L484_024163, L484_024166, L484_024176, L484_024178, L484_024194, L484_024217, L484_024237, L484_024257, L484_024271, L484_024326, L484_024359, L484_024366, L484_024381, L484_024390, L484_024412, L484_024422, L484_024424, L484_024432, L484_024479, L484_024480, L484_024487,
L484_024530, L484_024548, L484_024563, L484_024601, L484_024604, L484_024611, L484_024616, L484_024624, L484_024625, L484_024629, L484_024661, L484_024673, L484_024677, L484_024696, L484_024708, L484_024709, L484_024721, L484_024746, L484_024751, L484_024800, L484_024815, L484_024819, L484_024827, L484_024828, L484_024842,
L484_024848, L484_024902, L484_024905, L484_024914, L484_024938, L484_024945, L484_024983, L484_024997, L484_025004, L484_025019, L484_025022, L484_025030, L484_025065, L484_025080, L484_025087, L484_025121, L484_025133, L484_025144, L484_025150, L484_025159, L484_025174, L484_025175, L484_025183, L484_025189, L484_025225,
L484_025255, L484_025258, L484_025283, L484_025304, L484_025329, L484_025425, L484_025449, L484_025453, L484_025462, L484_025477, L484_025482, L484_025544, L484_025545, L484_025546, L484_025562, L484_025597, L484_025621, L484_025623, L484_025624, L484_025638, L484_025643, L484_025650, L484_025658, L484_025663, L484_025671,
L484_025684, L484_025685, L484_025695, L484_025696, L484_025730, L484_025748, L484_025771, L484_025782, L484_025797, L484_025799, L484_025800, L484_025810, L484_025820, L484_025823, L484_025831, L484_025846, L484_025853, L484_025863, L484_025869, L484_025870, L484_025876, L484_025882, L484_025891, L484_025893, L484_025934,
L484_025944, L484_025951, L484_025997, L484_026017, L484_026038, L484_026049, L484_026050, L484_026060, L484_026066, L484_026089, L484_026094, L484_026099, L484_026105, L484_026126, L484_026161, L484_026171, L484_026191, L484_026192, L484_026201, L484_026224, L484_026238, L484_026252, L484_026253, L484_026268, L484_026273,
L484_026274, L484_026303, L484_026314, L484_026318, L484_026324, L484_026328, L484_026334, L484_026337, L484_026339, L484_026367, L484_026381, L484_026382, L484_026383, L484_026389, L484_026390, L484_026392, L484_026403, L484_026409, L484_026419, L484_026423, L484_026431, L484_026459, L484_026465, L484_026516, L484_026517,
L484_026526, L484_026551, L484_026567, L484_026574, L484_026575, L484_026609, L484_026613, L484_026628, L484_026674, L484_026693, L484_026699, L484_026703, L484_026710, L484_026711, L484_026722, L484_026734, L484_026736, L484_026737, L484_026740, L484_026763, L484_026777, L484_026784, L484_026787, L484_026792, L484_026797,
L484_026802, L484_026808, L484_026820, L484_026824, L484_026825, L484_026858, L484_026879, L484_026887, L484_026905, L484_026941, L484_026953, L484_026978, L484_027000, L484_027006, L484_027013, L484_027017, L484_027022, L484_027041, L484_027043, L484_027044, L484_027071, L484_027075, L484_027077, L484_027091, L484_027093,
L484_027097, L484_027101, L484_027102, L484_027106, L484_027109, L484_027125, L484_027136, L484_027147, L484_027151, L484_027168, L484_027173, L484_027176, L484_027189, L484_027198, L484_027213, L484_027221, L484_027223, L484_027236, L484_027241, L484_027275, L484_027306, L484_027310, L484_027333, L484_027350, L484_027382,
L484_027393, L484_027395, L484_027414, L484_027431, L484_027460, L484_027463, L484_027465, L484_027471, L484_027490, L484_027499, L484_027500, L484_027502, L484_027523, L484_027534, L484_027544, L484_027554, L484_027564, L484_027587, L484_027618, L484_027624, L484_027635, L484_027648, L484_027650, L484_027652, L484_027667,
L484_027670, L484_027695, L484_027700, L484_027702, L484_027749, L484_027759, L484_027764, L484_027777, L484_027780, L484_027783, L484_027798, L484_027812, L484_027818, L484_027822, L484_027842, L484_027860, L484_027876, L484_027880, L484_027890, L484_027895, L484_027954, L484_027958, L484_027974, L484_028017, L484_028024,
L484_028056, L484_028083, L484_028095, OTU, Putative, Retrovirus-related, Salutaridinol
